EMBL GEMs Bartonella koehlerae C 29: Anaplerotic Reactions
Organism: Bartonella koehlerae C 29
3 reactions and 5 genes.
The model file names no subsystems; reactions are grouped by the subsystem or pathway that their identifiers have in BiGG, VMH, KEGG or MetaCyc, so a group may be only a fragment of its pathway.

1. Malic enzyme (NADP) (ME2), EC 1.1.1.40
   L-Malate + NADP+ → CO2 + NADPH + Pyruvate  (cytosol)
   Genes: WP_034458250.1 or WP_034459177.1

2. Inorganic diphosphatase (PPA), EC 3.6.1.1
   H2O + Diphosphate → H+ + 2 Phosphate  (cytosol)
   Genes: WP_034458373.1 or WP_034459167.1 or WP_051665534.1

3. Inorganic triphosphatase (PPA2), EC 3.6.1.25
   H2O + Inorganic triphosphate → H+ + Phosphate + Diphosphate  (cytosol)
   Genes: WP_051665534.1

Genes: WP_034458250.1, WP_034459177.1, WP_034458373.1, WP_034459167.1, WP_051665534.1